Organism: Pseudomonas batumici. Proteins placed by automatic annotation (unreviewed entries).

Sub-pathway: L-histidine from 5-phospho-alpha-D-ribose 1-diphosphate
Step 1 of 9: ATP phosphoribosyltransferase (EC 2.4.2.17). Genes: hisG (UCMB321_0972, A0A0C2F2Q9)
  1-(5-phospho-beta-D-ribosyl)-ATP + diphosphate = 5-phospho-alpha-D-ribose 1-diphosphate + ATP [RHEA:18473]
Step 2 of 9: phosphoribosyl-ATP diphosphatase (EC 3.6.1.31). Genes: hisE (UCMB321_0521, A0A0C2ILC3)
  1-(5-phospho-beta-D-ribosyl)-ATP + H2O = 1-(5-phospho-beta-D-ribosyl)-5'-AMP + diphosphate + H(+) [RHEA:22828]
Step 3 of 9: phosphoribosyl-AMP cyclohydrolase (EC 3.5.4.19); phosphoribosyl-ATP diphosphatase (EC 3.6.1.31). Genes: hisI (UCMB321_0522, A0A0C2F3V2)
  1-(5-phospho-beta-D-ribosyl)-5'-AMP + H2O = 1-(5-phospho-beta-D-ribosyl)-5-[(5-phospho-beta-D-ribosylamino)methylideneamino]imidazole-4-carboxamide [RHEA:20049]
  1-(5-phospho-beta-D-ribosyl)-ATP + H2O = 1-(5-phospho-beta-D-ribosyl)-5'-AMP + diphosphate + H(+) [RHEA:22828]
Step 4 of 9: 1-(5-phosphoribosyl)-5-[(5-phosphoribosylamino)methylideneamino]imidazole-4-carboxamide isomerase (EC 5.3.1.16). Genes: hisA (UCMB321_0460, A0A0C2F4Y3)
  1-(5-phospho-beta-D-ribosyl)-5-[(5-phospho-beta-D-ribosylamino)methylideneamino]imidazole-4-carboxamide = 5-[(5-phospho-1-deoxy-D-ribulos-1-ylimino)methylamino]-1-(5-phospho-beta-D-ribosyl)imidazole-4-carboxamide [RHEA:15469]
Step 5 of 9: imidazole glycerol-phosphate synthase (EC 4.3.2.10). Genes: hisF (UCMB321_0461, A0A0C2EJ94)
  5-[(5-phospho-1-deoxy-D-ribulos-1-ylimino)methylamino]-1-(5-phospho-beta-D-ribosyl)imidazole-4-carboxamide + L-glutamine = D-erythro-1-(imidazol-4-yl)glycerol 3-phosphate + 5-amino-1-(5-phospho-beta-D-ribosyl)imidazole-4-carboxamide + L-glutamate + H(+) [RHEA:24793]
Step 5 of 9: imidazole glycerol-phosphate synthase (EC 4.3.2.10); glutaminase (EC 3.5.1.2). Genes: hisH (UCMB321_0458, A0A0C2IA10)
  5-[(5-phospho-1-deoxy-D-ribulos-1-ylimino)methylamino]-1-(5-phospho-beta-D-ribosyl)imidazole-4-carboxamide + L-glutamine = D-erythro-1-(imidazol-4-yl)glycerol 3-phosphate + 5-amino-1-(5-phospho-beta-D-ribosyl)imidazole-4-carboxamide + L-glutamate + H(+) [RHEA:24793]
  L-glutamine + H2O = L-glutamate + NH4(+) [RHEA:15889]
Step 6 of 9: imidazoleglycerol-phosphate dehydratase (EC 4.2.1.19). Genes: hisB (UCMB321_0457, A0A0C2IGD6)
  D-erythro-1-(imidazol-4-yl)glycerol 3-phosphate = 3-(imidazol-4-yl)-2-oxopropyl phosphate + H2O [RHEA:11040]
Step 7 of 9: histidinol-phosphate transaminase (EC 2.6.1.9). Genes: hisC (UCMB321_3877, A0A0C2EUT9), hisC (UCMB321_2393, A0A0C2I3K4), hisC (UCMB321_0974, A0A0C2IEE2)
  L-histidinol phosphate + 2-oxoglutarate = 3-(imidazol-4-yl)-2-oxopropyl phosphate + L-glutamate [RHEA:23744]
Step 9 of 9: histidinol dehydrogenase (EC 1.1.1.23). Genes: hisD (UCMB321_0973, A0A0C2EH10)
  L-histidinol + 2 NAD(+) + H2O = L-histidine + 2 NADH + 3 H(+) [RHEA:20641]

Not placed at a step:
Other members. Genes: hisZ (UCMB321_0663, A0A0C2EHM0)

Pathway: L-histidine biosynthesis (amino-acid biosynthesis) in Pseudomonas batumici.
